Reactions with no subsystem in Skermanella aerolata KACC 11604 5416T 32
Subsystem of EMBL GEMs Skermanella aerolata KACC 11604 5416T 32, a genome-scale metabolic model of Skermanella aerolata KACC 11604 5416T 32. It holds 22 reactions and 18 genes.

reaction | equation | compartment | EC | gene rule | PMID
Alcohol dehydrogenase (propanol) | NAD+ + 1-Propanol ⇌ H+ + NADH + Propanal | cytosol | 1.1.1.202 | WP_044425493.1 or WP_044432234.1 | -
Arsenate reductase (thioredoxin) | Arsenate + Reduced thioredoxin → Arsenite + H2O + Oxidized thioredoxin | cytosol | 1.20.4.4 | WP_044427702.1 | -
3 hydroxyacyl CoA dehydratase  3 hydroxydodecanoyl CoA | (S)-3-Hydroxydodecanoyl-CoA ⇌ H2O + Trans Dodec 2 enoyl CoA | cytosol | - | WP_044426493.1 or WP_044436278.1 | -
NAD(P)H-flavin oxidoreductase | Reduced FMN + NADP+ → FMN + H+ + NADPH | cytosol | 1.5.1.39 | WP_044426994.1 | -
Glutaredoxin reductase | Glutaredoxin (oxidized) + 2 Reduced glutathione → Glutaredoxin (reduced) + Oxidized glutathione | cytosol | 1.8.4.2 | WP_044429938.1 or WP_044431287.1 | -
SCYSSL | 2 Reduced glutathione + S-Sulfo-L-cysteine ⇌ L-Cysteine + Oxidized glutathione + H+ + Sulfite | cytosol | - | - | -
Cysteine lyase (nadph) | L-Cysteine + H+ + NADPH → L-Alanine + Hydrogen sulfide + NADP+ | cytosol | - | WP_044427325.1 | -
Biomass reaction | 0.000215957 10-Formyltetrahydrofolate + 0.497466 L-Alanine + 0.000215957 S-Adenosyl-L-methionine + 0.286451 L-Arginine + 0.233442 L-Asparagine + 0.233442 L-Aspartate + 52.4155 ATP + 0.00504062 Calcium + 0.00504062 Chloride + 0.000557809 CoA + 9.68419e-05 Co2+ + 0.129292 CTP + 0.000686609 Cu2+ + 0.0886878 L-Cysteine + 0.0253397 DATP + 0.0261638 DCTP + 0.0261638 DGTP + 0.0253397 DTTP + 0.000215957 FAD + 0.00650293 Fe2+ + 0.00756142 Fe3+ + 0.254849 L-Glutamine + 0.254849 L-Glutamate + 0.59329 Glycine + 0.208303 GTP + 47.0666 H2O + 0.0917461 L-Histidine + 0.281354 L-Isoleucine + 0.189029 Potassium + 0.436303 L-Leucine + 0.332324 L-Lysine + 0.148832 L-Methionine + 0.00840103 Magnesium + 0.000215957 5,10-Methylenetetrahydrofolate + 0.000669178 Mn2+ + 9.68419e-05 Menaquinol 8 + 0.00177318 NAD+ + 0.000432883 NADP+ + 0.179414 L-Phenylalanine + 0.214074 L-Proline + 0.000215957 Pyridoxal 5'-phosphate + 0.000215957 Riboflavin + 0.208977 L-Serine + 0.004201 Sulfate + 0.000215957 5,6,7,8-Tetrahydrofolate + 0.000215957 Thiamine diphosphate + 0.245675 L-Threonine + 0.0550478 L-Tryptophan + 0.133541 L-Tyrosine + 0.0968419 Undecaprenyl-diphospho-N-acetylmuramoyl-(N-acetylglucosamine)-L-ala-D-glu-meso-2,6-diaminopimeloyl-D-ala-D-ala + 0.139553 UTP + 0.409798 L-Valine + 0.000330231 Zinc → 52.2462 ADP + 52.2462 H+ + 52.242 Phosphate + 0.749462 Diphosphate | cytosol | - | - | -
3 hydroxyacyl CoA dehydrogenase  acetoacetyl CoA | Acetoacetyl-CoA + H+ + NADH ⇌ NAD+ + S 3 Hydroxybutyryl CoA | cytosol | - | WP_044434611.1 or WP_044435051.1 | -
3 hydroxyacyl CoA dehydratase  3 hydroxybutanoyl CoA | S 3 Hydroxybutyryl CoA ⇌ Crotonoyl-CoA + H2O | cytosol | - | WP_044426493.1 or WP_044436278.1 | -
HOPNTAL3 | 4-Hydroxy-2-oxopentanoate → Acetaldehyde + Pyruvate | cytosol | 4.1.3.39 | - | -
Alcohol dehydrogenase (ethanol, NADP) | Acetaldehyde + H+ + NADPH → Ethanol + NADP+ | cytosol | 1.1.1.71 | WP_044425649.1 | -
3-ketoacyl-CoA thiolase | 3-Oxohexanoyl-CoA + CoA → Acetyl-CoA + Butanoyl-CoA | cytosol | 2.3.1.9 | WP_044430057.1 or WP_044434609.1 | -
Hydroxymethylglutaryl CoA synthase (ir) | Acetoacetyl-CoA + Acetyl-CoA + H2O → CoA + H+ + Hydroxymethylglutaryl CoA | cytosol | 2.3.3.10 | - | -
3-ketoacyl-CoA thiolase | 3-Oxooctanoyl-CoA + CoA → Acetyl-CoA + Hexanoyl-CoA (n-C6:0CoA) | cytosol | 2.3.1.9 | WP_044434609.1 | -
3-ketoacyl-CoA thiolase | 3-Oxodecanoyl-CoA + CoA → Acetyl-CoA + Octanoyl-CoA (n-C8:0CoA) | cytosol | 2.3.1.9 | WP_044434609.1 | -
3-ketoacyl-CoA thiolase | 3-Oxododecanoyl-CoA + CoA → Acetyl-CoA + Decanoyl-CoA (n-C10:0CoA) | cytosol | 2.3.1.9 | WP_044434609.1 | -
3-ketoacyl-CoA thiolase | 3-Oxotetradecanoyl-CoA + CoA → Acetyl-CoA + Dodecanoyl-CoA (n-C12:0CoA) | cytosol | 2.3.1.9 | WP_044434609.1 | -
3-ketoacyl-CoA thiolase | 3-Oxohexadecanoyl-CoA + CoA → Acetyl-CoA + Tetradecanoyl-CoA (n-C14:0CoA) | cytosol | 2.3.1.9 | WP_044434609.1 | -
Phosphoglycerate kinase | 3-Phospho-D-glyceroyl phosphate + ADP ⇌ 3-Phospho-D-glycerate + ATP | cytosol | - | WP_044425691.1 | -
Phosphoglycerate mutase | 3-Phospho-D-glycerate ⇌ D-Glycerate 2-phosphate | cytosol | 5.4.2.12 | WP_044428358.1 or WP_044433099.1 | -
Succinyldiaminopimelate transaminase | L-Glutamate + N-Succinyl-2-L-amino-6-oxoheptanedioate → 2-Oxoglutarate + N-Succinyl-LL-2,6-diaminoheptanedioate | cytosol | 2.6.1.17 | WP_052831673.1 | -